EMBL GEMs Streptosporangium roseum DSM 43021: Membrane Lipid Metabolism
Organism: Streptosporangium roseum DSM 43021
51 reactions and 38 genes.
The model file names no subsystems; reactions are grouped by the subsystem or pathway that their identifiers have in BiGG, VMH, KEGG or MetaCyc, so a group may be only a fragment of its pathway.

- Butanoyl-CoA + FAD ⇌ Crotonoyl-CoA + FADH2 in the cytosol. Acyl-CoA dehydrogenase (butanoyl-CoA) (EC 1.3.99.3), encoded by WP_012892791.1 or WP_012894176.1 or WP_012894577.1 or WP_012895318.1 or WP_081453270.1.
- (S)-3-Hydroxybutanoyl-CoA ⇌ Crotonoyl-CoA + H2O in the cytosol. 3-hydroxyacyl-CoA dehydratase (3-hydroxybutanoyl-CoA) (EC 4.2.1.55), encoded by WP_012887070.1 or WP_012889062.1 or WP_012892903.1 or WP_012893170.1 or WP_012894508.1 or WP_012894729.1.
- FAD + Hexanoyl-CoA (n-C6:0CoA) ⇌ FADH2 + Trans-Hex-2-enoyl-CoA in the cytosol. Acyl-CoA dehydrogenase (hexanoyl-CoA) (EC 1.3.99.3), encoded by WP_012892791.1 or WP_012894176.1 or WP_012894577.1 or WP_012895318.1 or WP_081453270.1.
- (S)-3-Hydroxyhexanoyl-CoA ⇌ H2O + Trans-Hex-2-enoyl-CoA in the cytosol. 3-hydroxyacyl-CoA dehydratase (3-hydroxyhexanoyl-CoA) (EC 4.2.1.74), encoded by WP_012887070.1 or WP_012887745.1 or WP_012889062.1 or WP_012892440.1 or WP_012892903.1 or WP_012893170.1 or WP_012894508.1 or WP_012894729.1.
- FAD + Octanoyl-CoA (n-C8:0CoA) ⇌ FADH2 + Trans-Oct-2-enoyl-CoA in the cytosol. Acyl-CoA dehydrogenase (octanoyl-CoA) (EC 1.3.99.3), encoded by WP_012892791.1 or WP_012894176.1 or WP_012894577.1 or WP_012895318.1 or WP_081453270.1.
- (S)-3-Hydroxyoctanoyl-CoA ⇌ H2O + Trans-Oct-2-enoyl-CoA in the cytosol. 3-hydroxyacyl-CoA dehydratase (3-hydroxyoctanoyl-CoA) (EC 4.2.1.74), encoded by WP_012887070.1 or WP_012887745.1 or WP_012889062.1 or WP_012892440.1 or WP_012892903.1 or WP_012893170.1 or WP_012894508.1 or WP_012894729.1.
- Dodecanoyl-CoA (n-C12:0CoA) + FAD → Trans-Dodec-2-enoyl-CoA + FADH2 in the cytosol. Acyl-CoA dehydrogenase (dodecanoyl-CoA) (EC 1.3.99.3), encoded by WP_012892791.1 or WP_012894176.1 or WP_012894577.1 or WP_012895318.1 or WP_081453270.1.
- (S)-3-Hydroxydodecanoyl-CoA ⇌ Trans-Dodec-2-enoyl-CoA + H2O in the cytosol. 3-hydroxyacyl-CoA dehydratase (3-hydroxydodecanoyl-CoA) (EC 4.2.1.74), encoded by WP_012887070.1 or WP_012889062.1 or WP_012892903.1 or WP_012893170.1 or WP_012894508.1 or WP_012894729.1.
- FAD + Tetradecanoyl-CoA (n-C14:0CoA) ⇌ FADH2 + Trans-Tetradec-2-enoyl-CoA in the cytosol. Acyl-CoA dehydrogenase (tetradecanoyl-CoA) (EC 1.3.99.3), encoded by WP_012892791.1 or WP_012894176.1 or WP_012894577.1 or WP_012895318.1 or WP_081453270.1.
- Tetradecenoyl-CoA (n-C14:1CoA) ⇌ Trans-Tetradec-2-enoyl-CoA in the cytosol. 3-cis-2-trans-enoyl-CoA isomerase (EC 5.3.3.8), encoded by WP_012887070.1 or WP_012889062.1 or WP_012892903.1 or WP_012893170.1 or WP_012894508.1 or WP_012894729.1.
- (S)-3-Hydroxytetradecanoyl-CoA ⇌ H2O + Trans-Tetradec-2-enoyl-CoA in the cytosol. 3-hydroxyacyl-CoA dehydratase (3-hydroxytetradecanoyl-CoA) (EC 4.2.1.74), encoded by WP_012887070.1 or WP_012887745.1 or WP_012889062.1 or WP_012892440.1 or WP_012892903.1 or WP_012893170.1 or WP_012894508.1 or WP_012894729.1.
- FAD + Stearoyl-CoA (n-C18:0CoA) ⇌ FADH2 + Trans-Octadec-2-enoyl-CoA in the cytosol. Acyl-CoA dehydrogenase (octadecanoyl-CoA), encoded by WP_012892791.1 or WP_012894176.1 or WP_012894577.1 or WP_012895318.1 or WP_081453270.1.
- Octadecenoyl-CoA (n-C18:1CoA) ⇌ Trans-Octadec-2-enoyl-CoA in the cytosol. 3-cis-2-trans-enoyl-CoA isomerase (EC 5.3.3.8), encoded by WP_012887070.1 or WP_012889062.1 or WP_012892903.1 or WP_012893170.1 or WP_012894508.1 or WP_012894729.1.
- (S)-3-Hydroxyoctadecanoyl-CoA ⇌ H2O + Trans-Octadec-2-enoyl-CoA in the cytosol. 3-hydroxyacyl-CoA dehydratase (3-hydroxyoctadecanoyl-CoA) (EC 4.2.1.134), encoded by WP_012887070.1 or WP_012889062.1 or WP_012892903.1 or WP_012893170.1 or WP_012894508.1 or WP_012894729.1.
- Hexadecenoyl-CoA (n-C16:1CoA) ⇌ Trans-Hexadec-2-enoyl-CoA in the cytosol. 3-cis-2-trans-enoyl-CoA isomerase (EC 5.3.3.8), encoded by WP_012887070.1 or WP_012889062.1 or WP_012892903.1 or WP_012893170.1 or WP_012894508.1 or WP_012894729.1.
- FAD + Palmitoyl-CoA (n-C16:0CoA) ⇌ FADH2 + Trans-Hexadec-2-enoyl-CoA in the cytosol. Acyl-CoA dehydrogenase (hexadecanoyl-CoA) (EC 1.3.99.3), encoded by WP_012892791.1 or WP_012894176.1 or WP_012894577.1 or WP_012895318.1 or WP_081453270.1.
- (S)-3-Hydroxyhexadecanoyl-CoA ⇌ H2O + Trans-Hexadec-2-enoyl-CoA in the cytosol. 3-hydroxyacyl-CoA dehydratase (3-hydroxyhexadecanoyl-CoA) (EC 4.2.1.74), encoded by WP_012887070.1 or WP_012887745.1 or WP_012889062.1 or WP_012892440.1 or WP_012892903.1 or WP_012893170.1 or WP_012894508.1 or WP_012894729.1.
- 2 Acetyl-CoA ⇌ Acetoacetyl-CoA + CoA in the cytosol. Acetyl-CoA C-acetyltransferase (EC 2.3.1.9), encoded by WP_012888272.1 or WP_012888284.1 or WP_012888433.1 or WP_012891950.1 or WP_012893169.1 or WP_012894316.1.
- Acetoacetyl-CoA + H+ + NADH ⇌ (S)-3-Hydroxybutanoyl-CoA + NAD+ in the cytosol. 3-hydroxyacyl-CoA dehydrogenase (acetoacetyl-CoA) (EC 1.1.1.35), encoded by WP_012888425.1 or WP_012891569.1 or WP_012893170.1.
- (S)-3-Hydroxybutanoyl-CoA + NAD+ → Acetoacetyl-CoA + H+ + NADH in the cytosol. 3-hydroxyacyl-CoA dehydrogenase (acetoacetyl-CoA) (EC 1.1.1.35), encoded by WP_012887744.1 or WP_012893170.1.
- Acetoacetyl-CoA + CoA → 2 Acetyl-CoA in the cytosol. 3-ketoacyl-CoA thiolase (EC 2.3.1.9), encoded by WP_012890295.1 or WP_012893169.1.
- Acetyl-CoA + Butanoyl-CoA ⇌ 3-Oxohexanoyl-CoA + CoA in the cytosol. Acetyl-CoA C-acyltransferase (butanoyl-CoA) (r) (EC 2.3.1.9), encoded by WP_012888272.1 or WP_012893169.1 or WP_012894940.1.
- 3-Oxohexanoyl-CoA + H+ + NADH ⇌ (S)-3-Hydroxyhexanoyl-CoA + NAD+ in the cytosol. 3-hydroxyacyl-CoA dehydrogenase (3-oxohexanoyl-CoA) (EC 1.1.1.35), encoded by WP_012888425.1 or WP_012891569.1 or WP_012893170.1.
- (S)-3-Hydroxyhexanoyl-CoA + NAD+ → 3-Oxohexanoyl-CoA + H+ + NADH in the cytosol. 3-hydroxyacyl-CoA dehydrogenase (3-oxohexanoyl-CoA) (EC 1.1.1.35), encoded by WP_012887744.1 or WP_012893170.1.
- Acetyl-CoA + Hexanoyl-CoA (n-C6:0CoA) ⇌ 3-Oxooctanoyl-CoA + CoA in the cytosol. Acetyl-CoA C-acyltransferase (hexanoyl-CoA) (r) (EC 2.3.1.9), encoded by WP_012888272.1 or WP_012893169.1 or WP_012894940.1.
- 3-Oxooctanoyl-CoA + H+ + NADH ⇌ (S)-3-Hydroxyoctanoyl-CoA + NAD+ in the cytosol. 3-hydroxyacyl-CoA dehydrogenase (3-oxooctanoyl-CoA) (EC 1.1.1.35), encoded by WP_012888425.1 or WP_012891569.1 or WP_012893170.1.
- (S)-3-Hydroxyoctanoyl-CoA + NAD+ → 3-Oxooctanoyl-CoA + H+ + NADH in the cytosol. 3-hydroxyacyl-CoA dehydrogenase (3-oxooctanoyl-CoA) (EC 1.1.1.35), encoded by WP_012887744.1 or WP_012893170.1.
- Acetyl-CoA + Octanoyl-CoA (n-C8:0CoA) ⇌ 3-Oxodecanoyl-CoA + CoA in the cytosol. Acetyl-CoA C-acyltransferase (octanoyl-CoA) (r) (EC 2.3.1.9), encoded by WP_012888272.1 or WP_012893169.1 or WP_012894940.1.
- 3-Oxodecanoyl-CoA + H+ + NADH ⇌ (S)-3-Hydroxydecanoyl-CoA + NAD+ in the cytosol. 3-hydroxyacyl-CoA dehydrogenase (3-oxodecanoyl-CoA) (EC 1.1.1.35), encoded by WP_012888425.1 or WP_012891569.1 or WP_012893170.1.
- (S)-3-Hydroxydecanoyl-CoA ⇌ Trans-Dec-2-enoyl-CoA + H2O in the cytosol. 3-hydroxyacyl-CoA dehydratase (3-hydroxydecanoyl-CoA) (EC 4.2.1.74), encoded by WP_012887070.1 or WP_012887745.1 or WP_012889062.1 or WP_012892440.1 or WP_012892903.1 or WP_012893170.1 or WP_012894508.1 or WP_012894729.1.
- Decanoyl-CoA (n-C10:0CoA) + FAD ⇌ Trans-Dec-2-enoyl-CoA + FADH2 in the cytosol. Acyl-CoA dehydrogenase (decanoyl-CoA) (EC 1.3.99.3), encoded by WP_012892791.1 or WP_012894176.1 or WP_012894577.1 or WP_012895318.1 or WP_081453270.1.
- (S)-3-Hydroxydecanoyl-CoA + NAD+ → 3-Oxodecanoyl-CoA + H+ + NADH in the cytosol. 3-hydroxyacyl-CoA dehydrogenase (3-oxodecanoyl-CoA) (EC 1.1.1.35), encoded by WP_012887744.1 or WP_012893170.1.
- Acetyl-CoA + Dodecanoyl-CoA (n-C12:0CoA) ⇌ 3-Oxotetradecanoyl-CoA + CoA in the cytosol. Acetyl-CoA C-acyltransferase (dodecanoyl-CoA) (r) (EC 2.3.1.9), encoded by WP_012888272.1 or WP_012893169.1.
- 3-Oxotetradecanoyl-CoA + H+ + NADH ⇌ (S)-3-Hydroxytetradecanoyl-CoA + NAD+ in the cytosol. 3-hydroxyacyl-CoA dehydrogenase (3-oxotetradecanoyl-CoA) (EC 1.1.1.35), encoded by WP_012888425.1 or WP_012891569.1 or WP_012893170.1.
- (S)-3-Hydroxytetradecanoyl-CoA + NAD+ → 3-Oxotetradecanoyl-CoA + H+ + NADH in the cytosol. 3-hydroxyacyl-CoA dehydrogenase (3-oxotetradecanoyl-CoA) (EC 1.1.1.35), encoded by WP_012887744.1 or WP_012893170.1.
- Acetyl-CoA + Tetradecanoyl-CoA (n-C14:0CoA) ⇌ 3-Oxohexadecanoyl-CoA + CoA in the cytosol. Acetyl-CoA C-acyltransferase (tetradecanoyl-CoA) (r) (EC 2.3.1.9), encoded by WP_012888272.1 or WP_012893169.1 or WP_012894940.1.
- 3-Oxohexadecanoyl-CoA + H+ + NADH ⇌ (S)-3-Hydroxyhexadecanoyl-CoA + NAD+ in the cytosol. 3-hydroxyacyl-CoA dehydrogenase (3-oxohexadecanoyl-CoA) (EC 1.1.1.35), encoded by WP_012888425.1 or WP_012891569.1 or WP_012893170.1.
- (S)-3-Hydroxyhexadecanoyl-CoA + NAD+ → 3-Oxohexadecanoyl-CoA + H+ + NADH in the cytosol. 3-hydroxyacyl-CoA dehydrogenase (3-oxohexadecanoyl-CoA) (EC 1.1.1.35), encoded by WP_012887744.1 or WP_012893170.1.
- 3-Oxooctadecanoyl-CoA + CoA ⇌ Acetyl-CoA + Palmitoyl-CoA (n-C16:0CoA) in the cytosol. Acetyl-CoA acyltransferase (hexadecanoyl-CoA), (r), encoded by WP_012888272.1 or WP_012890295.1 or WP_012893169.1.
- Acetyl-CoA + ATP + Bicarbonate → ADP + H+ + Malonyl-CoA + Phosphate in the cytosol. Acetyl-CoA carboxylase (EC 6.4.1.2), encoded by WP_012888062.1 and WP_043657216.1.
- Acyl carrier protein + Malonyl-CoA ⇌ CoA + Malonyl-[acyl-carrier protein] in the cytosol. Malonyl-CoA-ACP transacylase (EC 2.3.1.86), encoded by WP_012893483.1 or WP_043656559.1.
- Acetyl-ACP + H+ + Malonyl-[acyl-carrier protein] → Acyl carrier protein + Acetoacetyl-ACP + CO2 in the cytosol. Beta-ketoacyl-ACP synthase (EC 2.3.1.86), encoded by WP_012888505.1 or WP_012892419.1 or WP_012893486.1 or WP_012895582.1 or WP_012895613.1 or (WP_012892419.1 and WP_012893486.1).
- Acyl carrier protein + Acetyl-CoA ⇌ Acetyl-ACP + CoA in the cytosol. Acetyl-CoA ACP transacylase (EC 2.3.1.86), encoded by WP_012892419.1 or WP_012893486.1 or WP_012895582.1 or WP_012895613.1 or (WP_012890833.1 and WP_012895582.1).
- Acetyl-CoA + H+ + Malonyl-[acyl-carrier protein] → Acetoacetyl-ACP + CO2 + CoA in the cytosol. Beta-ketoacyl-ACP synthase (2) (EC 2.3.1.180), encoded by WP_012892419.1 or WP_012893486.1 or WP_012895582.1 or WP_012895613.1 or (WP_012892419.1 and WP_012893486.1).
- Dodecanoyl-ACP (n-C12:0ACP) + 2 H+ + Malonyl-[acyl-carrier protein] + NADPH → (R)-3-Hydroxytetradecanoyl-[acyl-carrier protein] + Acyl carrier protein + CO2 + NADP+ in the cytosol. 3-hydroxy-myristoyl-ACP synthesis, encoded by (WP_012893486.1 and WP_043652072.1) or (WP_012888301.1 and WP_012892419.1 and WP_012893486.1) or (WP_012890791.1 and WP_012892419.1 and WP_012893486.1) or (WP_012891180.1 and WP_012892419.1 and WP_012893486.1).
- H+ + Malonyl-[acyl-carrier protein] → Acetyl-ACP + CO2 in the cytosol. Malonyl-ACP decarboxylase (EC 4.1.1.87), encoded by WP_012893486.1 or WP_012895582.1 or WP_012895613.1.
- 3-Oxododecanoyl-CoA + CoA → Acetyl-CoA + Decanoyl-CoA (n-C10:0CoA) in the cytosol. Acetyl-CoA C-acyltransferase (decanoyl-CoA) (r) (EC 2.3.1.9), encoded by WP_012888272.1 or WP_012893169.1.
- 3-Oxododecanoyl-CoA + H+ + NADH ⇌ (S)-3-Hydroxydodecanoyl-CoA + NAD+ in the cytosol. 3-hydroxyacyl-CoA dehydrogenase (3-oxododecanoyl-CoA) (EC 1.1.1.35), encoded by WP_012888425.1 or WP_012891569.1 or WP_012893170.1.
- (S)-3-Hydroxydodecanoyl-CoA + NAD+ → 3-Oxododecanoyl-CoA + H+ + NADH in the cytosol. 3-hydroxyacyl-CoA dehydrogenase (3-oxododecanoyl-CoA) (EC 1.1.1.35), encoded by WP_012887744.1 or WP_012893170.1.
- 3-Oxooctadecanoyl-CoA + H+ + NADH ⇌ (S)-3-Hydroxyoctadecanoyl-CoA + NAD+ in the cytosol. 3-hydroxyacyl-CoA dehydrogenase (3-oxooctadecanoyl-CoA), peroxisomal (EC 1.1.1.35), encoded by WP_012888425.1 or WP_012891569.1 or WP_012893170.1.
- (S)-3-Hydroxyoctadecanoyl-CoA + NAD+ → 3-Oxooctadecanoyl-CoA + H+ + NADH in the cytosol. 3-hydroxyacyl-CoA dehydrogenase (3-oxooctadecanoyl-CoA) (EC 1.1.1.35), encoded by WP_012893170.1.

Genes: WP_012888272.1, WP_012888284.1, WP_012888433.1, WP_012891950.1, WP_012893169.1, WP_012894316.1, WP_012894940.1, WP_012890295.1, WP_012888062.1, WP_043657216.1, WP_012892791.1, WP_012894176.1, WP_012894577.1, WP_012895318.1, WP_081453270.1, WP_012892419.1, WP_012893486.1, WP_012895582.1, WP_012895613.1, WP_012890833.1, WP_012887070.1, WP_012889062.1, WP_012892903.1, WP_012893170.1, WP_012894508.1, WP_012894729.1, WP_012887745.1, WP_012892440.1, WP_012888425.1, WP_012891569.1, WP_012887744.1, WP_012888505.1, WP_043652072.1, WP_012888301.1, WP_012890791.1, WP_012891180.1, WP_012893483.1, WP_043656559.1